One subsystem of AGORA2 Paeniclostridium sordellii R32921, a genome-scale metabolic model of Paeniclostridium sordellii R32921, version 2.01: 44 reactions and 33 genes.
Reactions are grouped by the subsystem they have in other AGORA2 strains.

1. 2,3-Cyclic UMP 3-nucleotidohydrolase, EC 3.1.4.16
   2,3-cyclic UMP(1-) + H2O => 3-UMP(2-) + H+  (cytoplasm)
   Genes: Paeniclostridium_sordellii_R32921__.RAST.CDS.2217 or Paeniclostridium_sordellii_R32921__.RAST.CDS.1992 or Paeniclostridium_sordellii_R32921__.RAST.CDS.2216
   MetaNetX MNXR34

2. 2,3-Cyclic CMP 3-nucleotidohydrolase, EC 3.1.4.16
   2,3-Cyclic CMP + H2O => 3-cmp + H+  (cytoplasm)
   Genes: Paeniclostridium_sordellii_R32921__.RAST.CDS.2217 or Paeniclostridium_sordellii_R32921__.RAST.CDS.1992 or Paeniclostridium_sordellii_R32921__.RAST.CDS.2216
   MetaNetX MNXR35

3. 2,3-Cyclic AMP 3-nucleotidohydrolase, EC 3.1.4.16
   2,3-Cyclic AMP + H2O => 3-AMP(2-) + H+  (cytoplasm)
   Genes: Paeniclostridium_sordellii_R32921__.RAST.CDS.1992 or Paeniclostridium_sordellii_R32921__.RAST.CDS.2216 or Paeniclostridium_sordellii_R32921__.RAST.CDS.2217
   MetaNetX MNXR36

4. 2,3-Cyclic GMP 3-nucleotidohydrolase, EC 3.1.4.16
   2,3-Cyclic GMP + H2O => 3-GMP + H+  (cytoplasm)
   Genes: Paeniclostridium_sordellii_R32921__.RAST.CDS.1992 or Paeniclostridium_sordellii_R32921__.RAST.CDS.2216 or Paeniclostridium_sordellii_R32921__.RAST.CDS.2217
   MetaNetX MNXR37

5. Adenylate Kinase, EC 2.7.4.3
   AMP + ATP <=> 2 ADP  (cytoplasm)
   Genes: Paeniclostridium_sordellii_R32921__.RAST.CDS.3370
   Rhea 12976; KEGG R00127; MetaNetX MNXR95450

6. adenylate kinase (Inorganic triphosphate), EC 2.7.4.3
   AMP + triphosphate(5-) <=> ADP + Diphosphate  (cytoplasm)
   Genes: Paeniclostridium_sordellii_R32921__.RAST.CDS.3370
   MetaNetX MNXR480

7. ADPribose Diphosphatase, EC 3.6.1.13
   ADPribose + H2O => AMP + 2 H+ + alpha-D-Ribose 5-phosphate  (cytoplasm)
   Genes: Paeniclostridium_sordellii_R32921__.RAST.CDS.214 or Paeniclostridium_sordellii_R32921__.RAST.CDS.2423
   MetaNetX MNXR95480

8. Adenylosuccinate Synthase, EC 6.3.4.4
   L-aspartate + GTP + IMP => N6-(1,2-Dicarboxyethyl)-AMP + GDP + 2 H+ + phosphate  (cytoplasm)
   Genes: Paeniclostridium_sordellii_R32921__.RAST.CDS.3120
   Rhea 15756; KEGG R01135; MetaNetX MNXR95495

9. 3, 5-Bisphosphate Nucleotidase, EC 3.1.3.7, 3.1.3.97
   H2O + adenosine 3,5-bismonophosphate(4-) => AMP + phosphate  (cytoplasm)
   Rhea 10043; KEGG R00188; MetaNetX MNXR96321

10. ATPcytidine 5-Phosphotransferase, EC 2.7.1.213, 2.7.1.48
   ATP + Cytidine => ADP + CMP + H+  (cytoplasm)
   Genes: Paeniclostridium_sordellii_R32921__.RAST.CDS.223 or Paeniclostridium_sordellii_R32921__.RAST.CDS.2920
   Rhea 24677; KEGG R00513; MetaNetX MNXR97041

11. cytidine kinase (GTP), EC 2.7.1.213, 2.7.1.48
   Cytidine + GTP => CMP + GDP + H+  (cytoplasm)
   Genes: Paeniclostridium_sordellii_R32921__.RAST.CDS.223 or Paeniclostridium_sordellii_R32921__.RAST.CDS.2920
   Rhea 28165; KEGG R00517; MetaNetX MNXR97042

12. ITPcytidine 5-phosphotransferase, EC 2.7.4.14
   Cytidine + ITP(3-) => CMP + H+ + IDP(3-)  (cytoplasm)
   Genes: Paeniclostridium_sordellii_R32921__.RAST.CDS.1185
   MetaNetX MNXR73711

13. Cytidylate Kinase (CMP), EC 2.7.4.14, 2.7.4.25
   ATP + CMP <=> ADP + CDP  (cytoplasm)
   Genes: Paeniclostridium_sordellii_R32921__.RAST.CDS.1185
   Rhea 11603; KEGG R00512; MetaNetX MNXR97047

14. Nucleoside-Diphosphate Kinase (ATP:CDP), EC 2.7.4.6
   ATP + CDP <=> ADP + CTP  (cytoplasm)
   Rhea 25240; KEGG R00570; MetaNetX MNXR101936

15. ribonucleoside-triphosphate reductase (CTP), EC 1.17.4.2
   CTP + Reduced thioredoxin => dCTP + H2O + Oxidized thioredoxin  (cytoplasm)
   Genes: Paeniclostridium_sordellii_R32921__.RAST.CDS.10 or Paeniclostridium_sordellii_R32921__.RAST.CDS.2598
   KEGG R02022; MetaNetX MNXR104076

16. Ribonucleoside-Diphosphate Reductase (CDP), EC 1.17.4.1
   CDP + Reduced thioredoxin => dCDP + H2O + Oxidized thioredoxin  (cytoplasm)
   Genes: unknown gene and Paeniclostridium_sordellii_R32921__.RAST.CDS.1177 and Paeniclostridium_sordellii_R32921__.RAST.CDS.1178
   KEGG R02024; MetaNetX MNXR104064

17. Cytidylate Kinase (dCMP), EC 2.7.4.13, 2.7.4.14, 2.7.4.25
   ATP + dCMP <=> ADP + dCDP  (cytoplasm)
   Genes: Paeniclostridium_sordellii_R32921__.RAST.CDS.1185
   Rhea 25097; KEGG R01665; MetaNetX MNXR97053

18. Deoxyadenosine Deaminase, EC 3.5.4.4
   2-deoxyadenosine + H2O + H+ => Deoxyinosine + Ammonium  (cytoplasm)
   Genes: Paeniclostridium_sordellii_R32921__.RAST.CDS.1101 or Paeniclostridium_sordellii_R32921__.RAST.CDS.1559
   Rhea 28193; KEGG R02556; MetaNetX MNXR97076

19. Deoxyadenosine Kinase, EC 2.7.1.145, 2.7.1.74, 2.7.1.76
   ATP + 2-deoxyadenosine => ADP + dAMP(2-) + H+  (cytoplasm)
   Genes: (Paeniclostridium_sordellii_R32921__.RAST.CDS.3016 or Paeniclostridium_sordellii_R32921__.RAST.CDS.3015) and (Paeniclostridium_sordellii_R32921__.RAST.CDS.3016 or Paeniclostridium_sordellii_R32921__.RAST.CDS.3015)
   Rhea 23455; KEGG R02089; MetaNetX MNXR97079

20. ATP:AMP Phosphotransferase Ec:2.7.4.11
   ATP + dAMP(2-) <=> ADP + dADP  (cytoplasm)
   Genes: Paeniclostridium_sordellii_R32921__.RAST.CDS.3370
   MetaNetX MNXR68634

21. guanylate kinase (GMPdATP), EC 2.7.4.8
   dATP + GMP <=> dADP + GDP  (cytoplasm)
   Genes: Paeniclostridium_sordellii_R32921__.RAST.CDS.152
   MetaNetX MNXR69139

22. Deoxyuridine Kinase (ATP:Deoxyuridine), EC 2.7.1.145, 2.7.1.21
   ATP + Deoxyuridine => ADP + dUMP + H+  (cytoplasm)
   Genes: Paeniclostridium_sordellii_R32921__.RAST.CDS.3225
   Rhea 28209; KEGG R02099; MetaNetX MNXR97817

23. Deoxyuridine Phosphorylase, EC 2.4.2.1, 2.4.2.2, 2.4.2.3, 2.4.2.4
   Deoxyuridine + phosphate <=> 2-Deoxy-D-ribose 1-phosphate + uracil  (cytoplasm)
   Genes: Paeniclostridium_sordellii_R32921__.RAST.CDS.1017 or Paeniclostridium_sordellii_R32921__.RAST.CDS.218 or Paeniclostridium_sordellii_R32921__.RAST.CDS.2887 or Paeniclostridium_sordellii_R32921__.RAST.CDS.2233 or Paeniclostridium_sordellii_R32921__.RAST.CDS.1209 or Paeniclostridium_sordellii_R32921__.RAST.CDS.219 or Paeniclostridium_sordellii_R32921__.RAST.CDS.1015
   Rhea 22827; KEGG R02484; MetaNetX MNXR97818

24. IMP Dehydrogenase, EC 1.1.1.205
   H2O + IMP + NAD+ => H+ + NADH + Xanthosine 5-phosphate  (cytoplasm)
   Genes: Paeniclostridium_sordellii_R32921__.RAST.CDS.3206 or Paeniclostridium_sordellii_R32921__.RAST.CDS.1770 or Paeniclostridium_sordellii_R32921__.RAST.CDS.3024
   Rhea 11711; KEGG R01130; MetaNetX MNXR100830

25. GMP Synthase, EC 6.3.5.2
   ATP + L-glutamine + H2O + Xanthosine 5-phosphate => AMP + L-glutamate + GMP + 2 H+ + Diphosphate  (cytoplasm)
   Genes: Paeniclostridium_sordellii_R32921__.RAST.CDS.3025
   Rhea 11683; KEGG R01231; MetaNetX MNXR100384

26. Guanylate Kinase (GMP:ATP), EC 2.7.4.8
   ATP + GMP <=> ADP + GDP  (cytoplasm)
   Genes: Paeniclostridium_sordellii_R32921__.RAST.CDS.152
   Rhea 20783; KEGG R00332; MetaNetX MNXR100144

27. Nucleoside-Diphosphate Kinase (ATP:GDP), EC 2.7.4.6
   ATP + GDP <=> ADP + GTP  (cytoplasm)
   Rhea 27689; KEGG R00330; MetaNetX MNXR96119

28. Nucleoside-Diphosphate Kinase (ATP:UDP), EC 2.7.4.6
   ATP + UDP <=> ADP + UTP  (cytoplasm)
   Rhea 25101; KEGG R00156; MetaNetX MNXR101935

29. UTPcytidine 5-phosphotransferase, EC 2.7.1.48
   Cytidine + UTP => CMP + H+ + UDP  (cytoplasm)
   Genes: Paeniclostridium_sordellii_R32921__.RAST.CDS.223 or Paeniclostridium_sordellii_R32921__.RAST.CDS.2920
   MetaNetX MNXR73672

30. ribonucleoside-triphosphate reductase (UTP), EC 1.17.4.2
   Reduced thioredoxin + UTP => dUTP + H2O + Oxidized thioredoxin  (cytoplasm)
   Genes: Paeniclostridium_sordellii_R32921__.RAST.CDS.10 or Paeniclostridium_sordellii_R32921__.RAST.CDS.2598
   KEGG R02023; MetaNetX MNXR104079

31. Purine-Nucleoside Phosphorylase (Adenosine), EC 2.4.2.1
   Adenosine + phosphate <=> Adenine + alpha-D-Ribose 1-phosphate  (cytoplasm)
   Genes: Paeniclostridium_sordellii_R32921__.RAST.CDS.1017 or Paeniclostridium_sordellii_R32921__.RAST.CDS.218 or Paeniclostridium_sordellii_R32921__.RAST.CDS.1209 or Paeniclostridium_sordellii_R32921__.RAST.CDS.2233 or Paeniclostridium_sordellii_R32921__.RAST.CDS.2887
   Rhea 27645; KEGG R01561; MetaNetX MNXR103343

32. adenine deaminase, EC 3.5.4.2
   Adenine + H2O + H+ => Hypoxanthine + Ammonium  (cytoplasm)
   Genes: Paeniclostridium_sordellii_R32921__.RAST.CDS.783
   Rhea 23691; KEGG R01244; MetaNetX MNXR95443

33. Purine-Nucleoside Phosphorylase (Xanthosine), EC 2.4.2.-, 2.4.2.1
   phosphate + xanthosine <=> alpha-D-Ribose 1-phosphate + Xanthine  (cytoplasm)
   Genes: Paeniclostridium_sordellii_R32921__.RAST.CDS.1209 or Paeniclostridium_sordellii_R32921__.RAST.CDS.2887 or Paeniclostridium_sordellii_R32921__.RAST.CDS.2233 or Paeniclostridium_sordellii_R32921__.RAST.CDS.218 or Paeniclostridium_sordellii_R32921__.RAST.CDS.1017
   Rhea 27641; KEGG R02297; MetaNetX MNXR103349

34. Ribonucleoside-Diphosphate Reductase (ADP), EC 1.17.4.1
   ADP + Reduced thioredoxin => dADP + H2O + Oxidized thioredoxin  (cytoplasm)
   Genes: Paeniclostridium_sordellii_R32921__.RAST.CDS.1177 and Paeniclostridium_sordellii_R32921__.RAST.CDS.1178 and unknown gene
   KEGG R02017; MetaNetX MNXR104060

35. Ribonucleoside-Diphosphate Reductase (GDP), EC 1.17.4.1
   GDP + Reduced thioredoxin => dGDP + H2O + Oxidized thioredoxin  (cytoplasm)
   Genes: Paeniclostridium_sordellii_R32921__.RAST.CDS.1178 and Paeniclostridium_sordellii_R32921__.RAST.CDS.1177 and unknown gene
   KEGG R02019; MetaNetX MNXR104062

36. Deoxyguanylate Kinase (dGMP:ATP), EC 2.7.4.12, 2.7.4.13, 2.7.4.8
   ATP + dGMP <=> ADP + dGDP  (cytoplasm)
   Genes: Paeniclostridium_sordellii_R32921__.RAST.CDS.152
   Rhea 12700; KEGG R02090; MetaNetX MNXR97320

37. Ribonucleoside-Diphosphate Reductase (UDP), EC 1.17.4.1
   Reduced thioredoxin + UDP => dUDP + H2O + Oxidized thioredoxin  (cytoplasm)
   Genes: Paeniclostridium_sordellii_R32921__.RAST.CDS.1177 and Paeniclostridium_sordellii_R32921__.RAST.CDS.1178 and unknown gene
   KEGG R02018; MetaNetX MNXR104066

38. ribonucleoside-triphosphate reductase (ATP), EC 1.17.4.2
   ATP + Reduced thioredoxin => dATP + H2O + Oxidized thioredoxin  (cytoplasm)
   Genes: Paeniclostridium_sordellii_R32921__.RAST.CDS.10 or Paeniclostridium_sordellii_R32921__.RAST.CDS.2598
   KEGG R02014; MetaNetX MNXR104070

39. ribonucleoside-triphosphate reductase (GTP), EC 1.17.4.2
   GTP + Reduced thioredoxin => dGTP + H2O + Oxidized thioredoxin  (cytoplasm)
   Genes: Paeniclostridium_sordellii_R32921__.RAST.CDS.2598 or Paeniclostridium_sordellii_R32921__.RAST.CDS.10
   KEGG R02020; MetaNetX MNXR104073

40. Thymidine Kinase (ATP:Thymidine), EC 2.7.1.145, 2.7.1.21
   ATP + Thymidine => ADP + dTMP + H+  (cytoplasm)
   Genes: Paeniclostridium_sordellii_R32921__.RAST.CDS.3225
   KEGG R01567; MetaNetX MNXR104885

41. DTMP Kinase, EC 2.7.4.12, 2.7.4.13, 2.7.4.9
   ATP + dTMP => ADP + dTDP  (cytoplasm)
   Genes: Paeniclostridium_sordellii_R32921__.RAST.CDS.3284
   Rhea 13520; KEGG R02094; MetaNetX MNXR97804

42. Nucleoside-Diphosphate Kinase (ATP:dTDP), EC 2.7.4.6
   ATP + dTDP <=> ADP + dTTP  (cytoplasm)
   Rhea 27685; KEGG R02093; MetaNetX MNXR101937

43. UMP Kinase, EC 2.7.4.14, 2.7.4.22, 2.7.4.4
   ATP + UMP <=> ADP + UDP  (cytoplasm)
   KEGG R00158; MetaNetX MNXR105118

44. ATP:Deoxyguanosine 5-Phosphotransferase, EC 2.7.1.113
   ATP + Deoxyguanosine => ADP + dGMP + H+  (cytoplasm)
   Genes: (Paeniclostridium_sordellii_R32921__.RAST.CDS.3016 or Paeniclostridium_sordellii_R32921__.RAST.CDS.3015) and (Paeniclostridium_sordellii_R32921__.RAST.CDS.3015 or Paeniclostridium_sordellii_R32921__.RAST.CDS.3016)
   MetaNetX MNXR1527

Subsystem: Nucleotide interconversion